Pathway: Monobactam biosynthesis - Paenarthrobacter sp. GOM3
KEGG pathway pago00261
Organism: Paenarthrobacter sp. GOM3 (Prokaryotes > Bacteria > Actinomycetota > Paenarthrobacter)
Projected from a reference pathway through KEGG orthologs, so not all of it need apply to this organism.
Class: Metabolism > Biosynthesis of other secondary metabolites

[Reactions]
L-Aspartate => 4-Phospho-L-aspartate. ATP + L-Aspartate <=> ADP + 4-Phospho-L-aspartate (R00480, EC 2.7.2.4). Catalysed by aspartate kinase: IRJ34_02800.
Sulfate => Adenylyl sulfate. ATP + Sulfate <=> Diphosphate + Adenylyl sulfate (R00529, EC 2.7.7.4). Catalysed by sulfate adenylyltransferase subunit 1: IRJ34_15515; sulfate adenylyltransferase subunit 2: cysD (IRJ34_15520).
Pyruvate + L-Aspartate 4-semialdehyde => (2S,4S)-4-Hydroxy-2,3,4,5-tetrahydrodipicolinate. L-Aspartate 4-semialdehyde + Pyruvate <=> (2S,4S)-4-Hydroxy-2,3,4,5-tetrahydrodipicolinate + H2O (R10147, EC 4.3.3.7). Catalysed by 4-hydroxy-tetrahydrodipicolinate synthase: IRJ34_03765, dapA (IRJ34_07940), IRJ34_09270.
(2S,4S)-4-Hydroxy-2,3,4,5-tetrahydrodipicolinate => 2,3,4,5-Tetrahydrodipicolinate. 2,3,4,5-Tetrahydrodipicolinate + NAD+ + H2O <=> (2S,4S)-4-Hydroxy-2,3,4,5-tetrahydrodipicolinate + NADH + H+ (R04198, EC 1.17.1.8). Catalysed by 4-hydroxy-tetrahydrodipicolinate reductase: dapB (IRJ34_07915).
(2S,4S)-4-Hydroxy-2,3,4,5-tetrahydrodipicolinate => 2,3,4,5-Tetrahydrodipicolinate. 2,3,4,5-Tetrahydrodipicolinate + NADP+ + H2O <=> (2S,4S)-4-Hydroxy-2,3,4,5-tetrahydrodipicolinate + NADPH + H+ (R04199, EC 1.17.1.8). Catalysed by 4-hydroxy-tetrahydrodipicolinate reductase: dapB.

[Other genes on the map]
asd (IRJ34_14995): (GenBank) aspartate-semialdehyde dehydrogenase [K00133; EC 1.2.1.11]
